Chloroalkane and chloroalkene degradation - Bradyrhizobium vignae
KEGG pathway bvz00625
Organism: Bradyrhizobium vignae (Prokaryotes > Bacteria > Alphaproteobacteria > Bradyrhizobium)
Genes are placed on KEGG's reference pathway by orthology. The organism may not use every step.
Class: Metabolism > Xenobiotics biodegradation and metabolism

Reactions:
* 2-Chloroethanol => Chloroacetaldehyde. 2-Chloroethanol + 2 Ferricytochrome c <=> Chloroacetaldehyde + 2 Ferrocytochrome c + 2 H+ (R05285, EC 1.1.2.8). Catalysed by alcohol dehydrogenase (cytochrome c): BRAD3257_2926, qedA (BRAD3257_2940).
* Chloroacetaldehyde => Chloroacetic acid. Chloroacetaldehyde + NAD+ + H2O <=> Chloroacetic acid + NADH + H+ (R05286, EC 1.2.1.3). Catalysed by aldehyde dehydrogenase (NAD+): dhaS (BRAD3257_1044), ald (BRAD3257_1793), puuC (BRAD3257_2293), ald (BRAD3257_2370), dhaS (BRAD3257_2382), ald (BRAD3257_4950), ald (BRAD3257_5891).
* Chloroacetic acid => Glycolate. Chloroacetic acid + H2O <=> Glycolate + Hydrochloric acid (R05287, EC 3.8.1.2, 3.8.1.3). Catalysed by 2-haloacid dehalogenase: dhlB (BRAD3257_1086), BRAD3257_2289, BRAD3257_2358, BRAD3257_4669; haloacetate dehalogenase: BRAD3257_1144, BRAD3257_4896.
* trans-3-Chloro-2-propene-1-ol => trans-3-Chloroallyl aldehyde. trans-3-Chloro-2-propene-1-ol + NAD+ <=> trans-3-Chloroallyl aldehyde + NADH + H+ (R05233, EC 1.1.1.1). Catalysed by S-(hydroxymethyl)glutathione dehydrogenase / alcohol dehydrogenase: frmA (BRAD3257_8308), BRAD3257_8514, frmA (BRAD3257_2932); alcohol dehydrogenase, propanol-preferring: BRAD3257_1794, adhA (BRAD3257_3060), BRAD3257_4911, BRAD3257_5924.
* trans-3-Chloroallyl aldehyde => trans-3-Chloroacrylic acid. trans-3-Chloroallyl aldehyde + H2O <=> trans-3-Chloroacrylic acid + 2 H+ (R05237, EC 1.2.1.3). Catalysed by aldehyde dehydrogenase (NAD+): dhaS, ald, puuC.
* cis-3-Chloro-2-propene-1-ol => cis-3-Chloroallyl aldehyde. cis-3-Chloro-2-propene-1-ol + NAD+ <=> cis-3-Chloroallyl aldehyde + NADH + H+ (R05234, EC 1.1.1.1). Catalysed by S-(hydroxymethyl)glutathione dehydrogenase / alcohol dehydrogenase: frmA, BRAD3257_8514; alcohol dehydrogenase, propanol-preferring: BRAD3257_1794, adhA, BRAD3257_4911, BRAD3257_5924.
* cis-3-Chloroallyl aldehyde => cis-3-Chloroacrylic acid. cis-3-Chloroallyl aldehyde + H2O <=> cis-3-Chloroacrylic acid + 2 H+ (R05238, EC 1.2.1.3). Catalysed by aldehyde dehydrogenase (NAD+): dhaS, ald, puuC.
* Acetylene => Ethylene. Acetylene + Reduced ferredoxin + 2 H+ + ATP + H2O <=> Ethylene + Oxidized ferredoxin + ADP + Orthophosphate (R05496, EC 1.18.6.1). Catalysed by nitrogenase molybdenum-iron protein alpha chain: nifD (BRAD3257_7862); nitrogenase iron protein NifH: nifH (BRAD3257_7803); nitrogenase molybdenum-iron protein beta chain: nifK (BRAD3257_7861).
